Pyrroloquinoline quinone biosynthesis in Caballeronia novacaledonica

Class: Cofactor biosynthesis. Proteins placed by automatic annotation (unreviewed entries).

Member: pyrroloquinoline-quinone synthase (EC 1.3.3.11). Genes: pqqC (NOV72_05680, A0A2U3IE28)
  6-(2-amino-2-carboxyethyl)-7,8-dioxo-1,2,3,4,7,8-hexahydroquinoline-2,4-dicarboxylate + 3 O2 = pyrroloquinoline quinone + 2 H2O2 + 2 H2O + H(+) [RHEA:10692]
Member: PqqA peptide cyclase (EC 1.21.98.4). Genes: pqqE (NOV72_05678, A0A2U3IE29)
  [PQQ precursor protein] + S-adenosyl-L-methionine = E-Y cross-linked-[PQQ precursor protein] + 5'-deoxyadenosine + L-methionine + H(+) [RHEA:56836]
Other members. Genes: NOV72_05679 (A0A2U3IE58), pqqB (NOV72_05681, A0A2U3IEC8)
